Organism: Thermohalobaculum xanthum. Proteins placed by automatic annotation (unreviewed entries).

Sub-pathway: L-homocysteine from O-succinyl-L-homoserine
Step 1 of 1. Genes: metZ (H0I76_08980, A0A8J7M6S2)
  O-succinyl-L-homoserine + hydrogen sulfide = L-homocysteine + succinate [RHEA:27826]

Sub-pathway: L-homoserine from L-aspartate
Step 1 of 3: aspartate kinase (EC 2.7.2.4). Genes: H0I76_08490 (A0A8J7M7N4)
  L-aspartate + ATP = 4-phospho-L-aspartate + ADP [RHEA:23776]
Step 2 of 3: aspartate-semialdehyde dehydrogenase (EC 1.2.1.11). Genes: asd (H0I76_15525, A0A8J7MAA9)
  L-aspartate 4-semialdehyde + phosphate + NADP(+) = 4-phospho-L-aspartate + NADPH + H(+) [RHEA:24284]

Sub-pathway: O-acetyl-L-homoserine from L-homoserine
Step 1 of 1: homoserine O-acetyltransferase (EC 2.3.1.31). Genes: metAA (H0I76_06935, A0A8J7M616)
  L-homoserine + acetyl-CoA = O-acetyl-L-homoserine + CoA [RHEA:13701]

Not placed at a step:
Other members. Genes: H0I76_09015 (A0A8J7M7V3)

Pathway: L-methionine biosynthesis via de novo pathway (amino-acid biosynthesis) in Thermohalobaculum xanthum.
